Lipoic acid metabolism in gamma proteobacterium HdN1
Subsystem of Path2Models BMID000000141750, a genome-scale metabolic model of gamma proteobacterium HdN1. It holds 4 reactions and 2 genes.
The model assigns no subsystems; reactions are grouped by the KEGG pathway of their KEGG reaction, so a group may be only a fragment of its pathway. Arrows are two-way because the pipeline did not curate directions.

1. protein N6-(octanoyl)lysine:sulfur sulfurtransferase (MNXR60506_i), EC 2.8.1.8
   2 5'-deoxyadenosine + 2 L-methionine zwitterion + a [lipoyl-carrier protein] N6-lipoyl-L-lysine <=> 2 S-adenosyl-L-methionine + Protein N6-(octanoyl)lysine + 2 a sulfur acceptor  (intracellular)
   Genes: HDN1F_14530
   KEGG R07767

2. octanoyl-[acp]:protein N6-octanoyltransferase (MNXR48828_i), EC 2.3.1.181
   apoprotein + octanoyl-[acyl-carrier protein] <=> Protein N6-(octanoyl)lysine + holo-[acyl-carrier protein]  (intracellular)
   Genes: HDN1F_04380
   KEGG R07766

3. lipoyl-[acp]:protein N6-lipoyltransferase (MNXR60508_i), EC 2.3.1.181
   holo-[acyl-carrier protein] + a [lipoyl-carrier protein] N6-lipoyl-L-lysine <=> Lipoyl-[acp] + apoprotein  (intracellular)
   Genes: HDN1F_04380
   KEGG R07769

4. octanoyl-[acp]:sulfur sulfurtransferase (MNXR60507_i), EC 2.8.1.8
   2 5'-deoxyadenosine + 2 L-methionine zwitterion + Lipoyl-[acp] <=> 2 S-adenosyl-L-methionine + 2 a sulfur acceptor + octanoyl-[acyl-carrier protein]  (intracellular)
   Genes: HDN1F_14530
   KEGG R07768